Butanoate metabolism in Bacteroides sp 1 1 6
Subsystem of AGORA2 Bacteroides sp 1 1 6, a genome-scale metabolic model of Bacteroides sp 1 1 6, version 2.01. It holds 3 reactions and 5 genes.

1. acetoin dehydrogenase complex, EC 2.3.1.190
   (R)-Acetoin + CoA + NAD+ <-> Acetaldehyde + Acetyl-CoA + H+ + NADH  (cytosol)
   Genes: 469586.3.peg.806 and 469586.3.peg.808 and 469586.3.peg.810
   MetaNetX MNXR9077

2. Butyrate kinase, reversible, EC 2.7.2.7
   ATP + Butyrate <-> ADP + Butanoyl phosphate  (cytosol)
   Genes: 469586.3.peg.4692
   MetaNetX MNXR6040

3. Phosphate butyryltransferase (EC 2.3.1.19)
   Butanoyl-CoA + phosphate <-> Butanoyl phosphate + CoA  (cytosol)
   Genes: 469586.3.peg.4691
   MetaNetX MNXR5821

Genes: 469586.3.peg.806, 469586.3.peg.808, 469586.3.peg.810, 469586.3.peg.4692, 469586.3.peg.4691